Pathway: Exopolysaccharide biosynthesis - Ahrensia marina
KEGG pathway amax00543
Organism: Ahrensia marina (Prokaryotes > Bacteria > Alphaproteobacteria > Ahrensia)
The steps and any description are KEGG's general ones. This genome's genes are matched to them by orthology.
Class: Metabolism > Glycan biosynthesis and metabolism

Extracellular polysaccharides or exopolysaccharides (EPS) are diverse macromolecules synthesized by microorganisms and secreted into the surrounding environment. Major parts of biofilms for bacterial communities are formed by exopolysaccharides, such as colonic acid, alginate, Psl polysaccharide, poly-N-acetyl-glucosamine and vibrio polysaccharide. Other examples of EPSs include amylovoran and stewartan in plant-pathogenic bacteria, as well as industrially used xanthan.

Genes:
ABWH92_04625: glycosyltransferase [K19290; EC 2.4.1.33]
ABWH92_04600: MBOAT family protein [K19294]
ABWH92_04595: hypothetical protein [K19295]
ABWH92_04605: hypothetical protein [K19296]
epsC (ABWH92_11840): (GenBank) serine O-acetyltransferase EpsC [K00640; EC 2.3.1.30]
